# Amino acid metabolism > biosynthesis > aspartate family > aspartate-derived amino acids > methionine > transsulfuration pathway

Organism: Vaccinium macrocarpon
Source: MapMan bin assignment (PLAZA 5.0)

Amino acid metabolism > biosynthesis > aspartate family > aspartate-derived amino acids > methionine > transsulfuration pathway > cystathionine gamma-synthase (1):
vmacro18181

Identifier: 4.1.2.2.6.1
Parent bin: Amino acid metabolism > biosynthesis > aspartate family > aspartate-derived amino acids > methionine
Child terms with annotated genes: Amino acid metabolism > biosynthesis > aspartate family > aspartate-derived amino acids > methionine > transsulfuration pathway > cystathionine gamma-synthase (1)
